EMBL GEMs Nocardia mikamii NBRC 108933: Anaplerotic Reactions
Organism: Nocardia mikamii NBRC 108933
8 reactions and 8 genes.
The model file names no subsystems; reactions are grouped by the subsystem or pathway that their identifiers have in BiGG, VMH, KEGG or MetaCyc, so a group may be only a fragment of its pathway.

1. Isocitrate lyase (ICL), EC 4.1.3.1
   Isocitrate → Glyoxylate + Succinate  (cytosol)
   Genes: WP_030518801.1

2. Malate synthase (MALS), EC 2.3.3.9
   Acetyl-CoA + Glyoxylate + H2O → Coenzyme A + H+ + L-Malate  (cytosol)
   Genes: WP_062997394.1

3. Malic enzyme (NAD) (ME1), EC 1.1.1.39
   L-Malate + Nicotinamide adenine dinucleotide → CO2 + Nicotinamide adenine dinucleotide - reduced + Pyruvate  (cytosol)
   Genes: WP_062995610.1

4. Malic enzyme (NADP) (ME2), EC 1.1.1.40
   L-Malate + Nicotinamide adenine dinucleotide phosphate → CO2 + Nicotinamide adenine dinucleotide phosphate - reduced + Pyruvate  (cytosol)
   Genes: WP_062995610.1

5. Inorganic diphosphatase (PPA), EC 3.6.1.1
   H2O + Diphosphate → H+ + 2 Phosphate  (cytosol)
   Genes: WP_062994551.1 or WP_084512826.1 or WP_084513398.1

6. Inorganic triphosphatase (PPA2), EC 3.6.1.25
   H2O + Inorganic triphosphate → H+ + Phosphate + Diphosphate  (cytosol)
   Genes: WP_084513398.1

7. Phosphoenolpyruvate carboxylase (PPC), EC 4.1.1.31
   CO2 + H2O + Phosphoenolpyruvate → H+ + Oxaloacetate + Phosphate  (cytosol)
   Genes: WP_062998540.1

8. Phosphoenolpyruvate carboxykinase (PPCK), EC 4.1.1.49
   ATP + Oxaloacetate → ADP + CO2 + Phosphoenolpyruvate  (cytosol)
   Genes: WP_036506897.1

Genes: WP_030518801.1, WP_062997394.1, WP_062995610.1, WP_062994551.1, WP_084512826.1, WP_084513398.1, WP_062998540.1, WP_036506897.1